Erythritol degradation in Oceanomicrobium pacificus

Class: Carbohydrate metabolism. Proteins placed by automatic annotation (unreviewed entries).

Member: L-erythrulose-1-phosphate isomerase (EC 5.3.1.33). Genes: tpiA (GSH16_12140, A0A6B0TXK2)
  L-erythrulose 1-phosphate = D-erythrulose 4-phosphate [RHEA:49588]
